CPA2: predicted functional interactions
Reactome functional interaction network. Organism: Homo sapiens.

CPA2 has a predicted functional interaction (classifier score) with CPA1 (0.92), CPA4 (0.92), CTRC (0.89).